Pathway: Carotenoid biosynthesis - Metallosphaera tengchongensis
KEGG pathway mten00906
Organism: Metallosphaera tengchongensis (Prokaryotes > Archaea > Thermoproteota > Metallosphaera)
Genes are placed on KEGG's reference pathway by orthology. The organism may not use every step.
Class: Metabolism > Metabolism of terpenoids and polyketides

Lycopene biosynthesis, geranylgeranyl-PP => lycopene (module M00097, complete in this genome):
Step 1: Geranylgeranyl diphosphate => Prephytoene diphosphate. 2 Geranylgeranyl diphosphate <=> Diphosphate + Prephytoene diphosphate (R02065, EC 2.5.1.32). Catalysed by 15-cis-phytoene synthase: GWK48_09950.
Step 2: Prephytoene diphosphate => 15-cis-Phytoene. Prephytoene diphosphate <=> Diphosphate + 15-cis-Phytoene (R04218, EC 2.5.1.32). Catalysed by 15-cis-phytoene synthase: GWK48_09950.
Step 3: 15-cis-Phytoene => 15,9'-dicis-Phytofluene. Reaction R09653. No gene is listed for this step.
Step 4: 15,9'-dicis-Phytofluene => 9,15,9'-tricis-zeta-Carotene. Reaction R09654. No gene is listed for this step.
Step 5: 9,15,9'-tricis-zeta-Carotene => 9,9'-dicis-zeta-Carotene. Reaction R09655. No gene is listed for this step.
Step 6: 9,9'-dicis-zeta-Carotene => 7,9,9'-tricis-Neurosporene. Reaction R09656. No gene is listed for this step.
Step 7: 7,9,9'-tricis-Neurosporene => 7,9,7',9'-tetracis-Lycopene. Reaction R09658. No gene is listed for this step.
Step 8: 7,9,7',9'-tetracis-Lycopene => Lycopene. Reaction R07512. No gene is listed for this step.
Step 9: From the product of step 2: 15-cis-Phytoene => all-trans-Phytofluene. 15-cis-Phytoene + Acceptor <=> all-trans-Phytofluene + Reduced acceptor (R09692, EC 1.3.99.28, 1.3.99.29, 1.3.99.31). Catalysed by phytoene desaturase: crtI (GWK48_09960).
Step 10: all-trans-Phytofluene => all-trans-zeta-Carotene. all-trans-Phytofluene + Acceptor <=> all-trans-zeta-Carotene + Reduced acceptor (R04787, EC 1.3.99.28, 1.3.99.29, 1.3.99.31). Catalysed by phytoene desaturase: crtI.
Step 11: all-trans-zeta-Carotene => all-trans-Neurosporene. all-trans-zeta-Carotene + Reduced acceptor + Oxygen <=> all-trans-Neurosporene + 2 H2O + Acceptor (R04798, EC 1.3.99.26, 1.3.99.28, 1.3.99.31). Catalysed by phytoene desaturase: crtI.
Step 12: all-trans-Neurosporene => Lycopene. all-trans-Neurosporene + Reduced acceptor + Oxygen <=> Lycopene + Acceptor + 2 H2O (R04800, EC 1.3.99.26, 1.3.99.31). Catalysed by phytoene desaturase: crtI.

Zeaxanthin biosynthesis, lycopene => beta-carotene => zeaxanthin (module M01045, partly present):
Step 1: Lycopene => gamma-Carotene. Reaction R05341. No gene is listed for this step.
Step 2: gamma-Carotene => beta-Carotene. Reaction R03824. No gene is listed for this step.
Step 3: beta-Carotene => beta-Cryptoxanthin. beta-Carotene + 2 Reduced ferredoxin + H+ + Oxygen <=> beta-Cryptoxanthin + 2 Oxidized ferredoxin + H2O (R07558, EC 1.14.15.24). Catalysed by beta-carotene 3-hydroxylase: GWK48_09955.
Step 4: beta-Cryptoxanthin => Zeaxanthin. beta-Cryptoxanthin + 2 Reduced ferredoxin + H+ + Oxygen <=> Zeaxanthin + 2 Oxidized ferredoxin + H2O (R07559, EC 1.14.15.24). Catalysed by beta-carotene 3-hydroxylase: GWK48_09955.

Further reactions:
* alpha-Carotene => Zeinoxanthin. alpha-Carotene + 2 Reduced ferredoxin + H+ + Oxygen <=> Zeinoxanthin + 2 Oxidized ferredoxin + H2O (R07530, EC 1.14.15.24). Catalysed by beta-carotene 3-hydroxylase: GWK48_09955.
* Canthaxanthin => Phoenicoxanthin. Canthaxanthin + 2 Reduced ferredoxin + H+ + Oxygen <=> Phoenicoxanthin + 2 Oxidized ferredoxin + H2O (R07568, EC 1.14.15.24). Catalysed by beta-carotene 3-hydroxylase: GWK48_09955.
* Phoenicoxanthin => Astaxanthin. Phoenicoxanthin + 2 Reduced ferredoxin + H+ + Oxygen <=> Astaxanthin + 2 Oxidized ferredoxin + H2O (R07572, EC 1.14.15.24). Catalysed by beta-carotene 3-hydroxylase: GWK48_09955.
* Prephytoene diphosphate => 15-cis-Phytoene. Prephytoene diphosphate <=> all-trans-Phytoene + Diphosphate (R07270, EC 2.5.1.32). Catalysed by 15-cis-phytoene synthase: GWK48_09950.
* alpha-Cryptoxanthin => Lutein. alpha-Cryptoxanthin + 2 Reduced ferredoxin + H+ + Oxygen <=> Lutein + 2 Oxidized ferredoxin + H2O (R07851, EC 1.14.15.24). Catalysed by beta-carotene 3-hydroxylase: GWK48_09955.
* Echinenone => 3'-Hydroxyechinenone. Echinenone + 2 Reduced ferredoxin + H+ + Oxygen <=> 3'-Hydroxyechinenone + 2 Oxidized ferredoxin + H2O (R07561, EC 1.14.15.24). Catalysed by beta-carotene 3-hydroxylase: GWK48_09955.
* 3'-Hydroxyechinenone => Adonixanthin. 3'-Hydroxyechinenone + 2 Reduced ferredoxin + H+ + Oxygen <=> Adonixanthin + 2 Oxidized ferredoxin + H2O (R07569, EC 1.14.15.24). Catalysed by beta-carotene 3-hydroxylase: GWK48_09955.
* Echinenone => 3-Hydroxyechinenone. Echinenone + 2 Reduced ferredoxin + H+ + Oxygen <=> 3-Hydroxyechinenone + 2 Oxidized ferredoxin + H2O (R07562, EC 1.14.15.24). Catalysed by beta-carotene 3-hydroxylase: GWK48_09955.
* 3-Hydroxyechinenone => Adonixanthin. 3-Hydroxyechinenone + 2 Reduced ferredoxin + H+ + Oxygen <=> Adonixanthin + 2 Oxidized ferredoxin + H2O (R07570, EC 1.14.15.24). Catalysed by beta-carotene 3-hydroxylase: GWK48_09955.

Modules complete in this genome:
* Lycopene biosynthesis, geranylgeranyl-PP => lycopene (M00097)
